Methylglyoxal degradation in Pseudomonas arsenicoxydans

Class: Secondary metabolite metabolism. Proteins placed by automatic annotation (unreviewed entries).

Sub-pathway: (R)-lactate from methylglyoxal
Step 1 of 2: lactoylglutathione lyase (EC 4.4.1.5). Genes: gloA (CUN61_18955, A0A4V0YK52)
  (R)-S-lactoylglutathione = methylglyoxal + glutathione [RHEA:19069]
Step 2 of 2: hydroxyacylglutathione hydrolase (EC 3.1.2.6). Genes: gloB (CUN61_18455, A0A4P6G343)
  an S-(2-hydroxyacyl)glutathione + H2O = a 2-hydroxy carboxylate + glutathione + H(+) [RHEA:21864]
